Organism: Neoaquamicrobium microcysteis. Proteins placed by automatic annotation (unreviewed entries).

Member: cellulose synthase (UDP-forming) (EC 2.4.1.12). Genes: bcsA (FY036_18175, A0A5D4GQK2)
  [(1->4)-beta-D-glucosyl](n) + UDP-alpha-D-glucose = [(1->4)-beta-D-glucosyl](n+1) + UDP + H(+) [RHEA:19929]
Other members. Genes: FY036_18170 (A0A5D4GP67)

Pathway: bacterial cellulose biosynthesis (glycan metabolism) in Neoaquamicrobium microcysteis.
